Multi-process regulation > G-protein-dependent signalling > heterotrimeric G-protein complex > component beta
Triticum turgidum, MapMan bin assignment (PLAZA 5.0)

Identifier: 27.9.2.3
Parent bin: Multi-process regulation > G-protein-dependent signalling > heterotrimeric G-protein complex

Genes assigned to this bin (1):
- TRITD4Av1G200970
